# Wnt signaling pathway - Daphnia carinata
KEGG pathway dcar04310
Organism: Daphnia carinata (Eukaryotes > Animals > other Arthropods > Crustaceans)
Derived from the reference map by orthology, which does not show that the pathway is active here.
Only part of this genome's gene assignments is listed here.
Class: Environmental Information Processing > Signal transduction

Interactions and regulation (reference wiring, genes placed by orthology)
130697992 [CACYBP] binds SkpA.
SkpA binds Cul1.
Cul1 binds Roc1a.
Rho1 acts indirectly on bsk.
Rho1 dissociates from DAAM.
130685300 [FZD1_7] binds 130691402 [ROR1].

Genes
por (130687264): O-palmitoleoyl transferase [K00181; EC 2.3.1.250]
130685300: frizzled 1/7 [K02432]
SkpA (130687540): S-phase kinase-associated protein 1 [K03094]
CkIIbeta (130700330): casein kinase II subunit beta [K03115]
Cul1 (130694635): cullin 1 [K03347]
Roc1a (130687759): E3 ubiquitin-protein ligase RBX1 [K03868; EC 2.3.2.32]
130686734: serine/threonine-protein phosphatase 2B catalytic subunit [K04348; EC 3.1.3.16]
bsk (130703690): mitogen-activated protein kinase 8/9/10 (c-Jun N-terminal kinase) [K04440; EC 2.7.11.24]
CtBP (130692607): C-terminal binding protein [K04496; EC 1.1.1.428]
130697992: calcyclin binding protein [K04507]
Vang (130695365): vang-like [K04510]
DAAM (130692207): dishevelled associated activator of morphogenesis [K04512]
Rho1 (130689765): Ras homolog gene family, member A [K04513]
CaMKII (130700320): calcium/calmodulin-dependent protein kinase (CaM kinase) II [K04515; EC 2.7.11.17]
stan (130686976): cadherin EGF LAG seven-pass G-type receptor 1 [K04600]
130691402: receptor tyrosine kinase-like orphan receptor 1 [K05122; EC 2.7.10.1]
130692321: serine/threonine-protein phosphatase 2B regulatory subunit [K06268]
130690142: casein kinase 1, alpha [K08957; EC 2.7.11.1]
130695024: O-palmitoleoyl-L-serine hydrolase [K19882; EC 3.1.1.98]
p120ctn (130695330): catenin delta-2 [K23491]
130687682: protein APCDD1 [K25812]
